Organism: Cryobacterium luteum. Proteins placed by automatic annotation (unreviewed entries).

Sub-pathway: (S)-dihydroorotate from bicarbonate
Step 1 of 3: carbamoyl-phosphate synthase (glutamine-hydrolyzing) (EC 6.3.5.5); glutaminase (EC 3.5.1.2). Genes: carA (E3O10_05530, A0A5F0D7I2)
  hydrogencarbonate + L-glutamine + 2 ATP + H2O = carbamoyl phosphate + L-glutamate + 2 ADP + phosphate + 2 H(+) [RHEA:18633]
  L-glutamine + H2O = L-glutamate + NH4(+) [RHEA:15889]
Step 1 of 3: carbamoyl-phosphate synthase (glutamine-hydrolyzing) (EC 6.3.5.5); carbamoyl-phosphate synthase (ammonia) (EC 6.3.4.16). Genes: carB (E3O10_05535, A0A1H8D0E3)
  hydrogencarbonate + L-glutamine + 2 ATP + H2O = carbamoyl phosphate + L-glutamate + 2 ADP + phosphate + 2 H(+) [RHEA:18633]
  hydrogencarbonate + NH4(+) + 2 ATP = carbamoyl phosphate + 2 ADP + phosphate + 2 H(+) [RHEA:18029]
Step 2 of 3: aspartate carbamoyltransferase (EC 2.1.3.2). Genes: pyrB (E3O10_05515, A0A1H8D072)
  carbamoyl phosphate + L-aspartate = N-carbamoyl-L-aspartate + phosphate + H(+) [RHEA:20013]
Step 3 of 3: dihydroorotase (EC 3.5.2.3). Genes: pyrC (E3O10_05520, A0A5F0D7R0)
  (S)-dihydroorotate + H2O = N-carbamoyl-L-aspartate + H(+) [RHEA:24296]

Sub-pathway: orotate from (S)-dihydroorotate (quinone route)
Step 1 of 1: dihydroorotate dehydrogenase (quinone) (EC 1.3.5.2). Genes: pyrD (E3O10_16040, A0A1H8GRS2)
  (S)-dihydroorotate + a quinone = orotate + a quinol [RHEA:30187]

Sub-pathway: UMP from orotate
Step 1 of 2: orotate phosphoribosyltransferase (EC 2.4.2.10). Genes: pyrE (E3O10_13850, A0A1H8HDK8)
  orotidine 5'-phosphate + diphosphate = orotate + 5-phospho-alpha-D-ribose 1-diphosphate [RHEA:10380]
Step 2 of 2: orotidine-5'-phosphate decarboxylase (EC 4.1.1.23). Genes: pyrF (E3O10_05540, A0A1H8CYM9)
  orotidine 5'-phosphate + H(+) = UMP + CO2 [RHEA:11596]

Pathway: UMP biosynthesis via de novo pathway (pyrimidine metabolism) in Cryobacterium luteum.
